# Chromatin organisation > post-translational histone modification > histone arginine methylation

Organism: Erigeron canadensis
Source: MapMan bin assignment (PLAZA 5.0)

Chromatin organisation > post-translational histone modification > histone arginine methylation > histone methylase (PRMT1) (2):
ECA234G3716, ECA240G2672

Chromatin organisation > post-translational histone modification > histone arginine methylation > histone methylase (PRMT4) (1):
- ECA240G4511

Chromatin organisation > post-translational histone modification > histone arginine methylation > TDRD3-TOP3B methyl-arginine reader complex (2):
- ECA234G0120
- ECA238G0923

Identifier: 12.3.4
Parent bin: Chromatin organisation > post-translational histone modification
Child terms with annotated genes: Chromatin organisation > post-translational histone modification > histone arginine methylation > histone methylase (PRMT1) (2); Chromatin organisation > post-translational histone modification > histone arginine methylation > histone methylase (PRMT4) (1); Chromatin organisation > post-translational histone modification > histone arginine methylation > TDRD3-TOP3B methyl-arginine reader complex (2)
